Pyruvate fermentation in Neisseria weixii

Class: Fermentation. Proteins placed by automatic annotation (unreviewed entries).

Sub-pathway: formate from pyruvate
Step 1 of 1: formate C-acetyltransferase (EC 2.3.1.54). Genes: pflB (EGK74_03625, A0A3N4N7I6)
  formate + acetyl-CoA = pyruvate + CoA [RHEA:11844]
